Pathway: Glycine, serine and threonine metabolism - Plantibacter sp. PA-3-X8
KEGG pathway plap00260
Organism: Plantibacter sp. PA-3-X8 (Prokaryotes > Bacteria > Actinomycetota > Plantibacter)
The steps and any description are KEGG's general ones. This genome's genes are matched to them by orthology.
Only part of this genome's gene assignments is listed here.
Class: Metabolism > Amino acid metabolism

Serine is derived from 3-phospho-D-glycerate, an intermediate of glycolysis, and glycine is derived from serine. Threonine is an essential amino acid, which animals cannot synthesize. In bacteria and plants, threonine is derived from aspartate.

## Threonine biosynthesis, aspartate => homoserine => threonine (module M00018, complete in this genome)
1. L-Aspartate => 4-Phospho-L-aspartate. ATP + L-Aspartate <=> ADP + 4-Phospho-L-aspartate (R00480, EC 2.7.2.4). Catalysed by aspartate kinase: EAO79_18340.
2. 4-Phospho-L-aspartate => L-Aspartate 4-semialdehyde. L-Aspartate 4-semialdehyde + Orthophosphate + NADP+ <=> 4-Phospho-L-aspartate + NADPH + H+ (R02291, EC 1.2.1.11). Catalysed by aspartate-semialdehyde dehydrogenase: EAO79_18335.
3. L-Aspartate 4-semialdehyde <=> L-Homoserine. L-Homoserine + NAD+ <=> L-Aspartate 4-semialdehyde + NADH + H+ (R01773, EC 1.1.1.3). Catalysed by homoserine dehydrogenase: EAO79_16200. Alternatively: L-Homoserine + NADP+ <=> L-Aspartate 4-semialdehyde + NADPH + H+ (R01775, EC 1.1.1.3). Catalysed by homoserine dehydrogenase: EAO79_16200.
4. L-Homoserine => O-Phospho-L-homoserine. ATP + L-Homoserine <=> ADP + O-Phospho-L-homoserine (R01771, EC 2.7.1.39). Catalysed by homoserine kinase: EAO79_16195.
5. O-Phospho-L-homoserine => L-Threonine. O-Phospho-L-homoserine + H2O <=> L-Threonine + Orthophosphate (R01466, EC 4.2.3.1). Catalysed by threonine synthase: EAO79_07605.

## Serine biosynthesis, glycerate-3P => serine (module M00020, complete in this genome)
1. 3-Phospho-D-glycerate <=> 3-Phosphonooxypyruvate. 3-Phospho-D-glycerate + NAD+ <=> 3-Phosphonooxypyruvate + NADH + H+ (R01513, EC 1.1.1.95). Catalysed by D-3-phosphoglycerate dehydrogenase / 2-oxoglutarate reductase: EAO79_11645.
2. 3-Phosphonooxypyruvate <=> O-Phospho-L-serine. O-Phospho-L-serine + 2-Oxoglutarate <=> 3-Phosphonooxypyruvate + L-Glutamate (R04173, EC 2.6.1.52). Catalysed by phosphoserine aminotransferase: EAO79_10175.
3. O-Phospho-L-serine => L-Serine. O-Phospho-L-serine + H2O <=> L-Serine + Orthophosphate (R00582, EC 3.1.3.3). Catalysed by phosphoserine phosphatase: serB (EAO79_14240).

## Glycine cleavage system (module M00621, complete in this genome)
1. Glycine + Lipoylprotein <=> [Protein]-S8-aminomethyldihydrolipoyllysine + CO2 (R03425, EC 1.4.4.2). Catalysed by glycine cleavage system P protein (glycine dehydrogenase): gcvP (EAO79_11035).
2. [Protein]-S8-aminomethyldihydrolipoyllysine + Tetrahydrofolate <=> Dihydrolipoylprotein + 5,10-Methylenetetrahydrofolate + Ammonia (R04125, EC 2.1.2.10). Catalysed by glycine cleavage system T protein (aminomethyltransferase): gcvT (EAO79_11025).
3. Dihydrolipoylprotein => Lipoylprotein. Dihydrolipoylprotein + NAD+ <=> Lipoylprotein + NADH + H+ (R03815, EC 1.8.1.4). Catalysed by dihydrolipoyl dehydrogenase: lpdA (EAO79_13465).
4. From the substrate of step 2: Glycine + Tetrahydrofolate => Ammonia + 5,10-Methylenetetrahydrofolate. Glycine + Tetrahydrofolate + NAD+ <=> 5,10-Methylenetetrahydrofolate + Ammonia + CO2 + NADH + H+ (R01221, EC 1.4.1.27). Catalysed by glycine cleavage system P protein (glycine dehydrogenase): gcvP; dihydrolipoyl dehydrogenase: lpdA; glycine cleavage system T protein (aminomethyltransferase): gcvT; glycine cleavage system H protein: gcvH (EAO79_11030).

## Betaine degradation, bacteria, betaine => pyruvate (module M00975, partly present)
1. Betaine => N,N-Dimethylglycine. Reaction R13016.
2. N,N-Dimethylglycine => Sarcosine. Reaction R01564 or R01565 or R13028.
3. Sarcosine => Glycine. Sarcosine + H2O + Oxygen <=> Glycine + Formaldehyde + Hydrogen peroxide (R00610, EC 1.5.3.1). Catalysed by sarcosine oxidase: EAO79_01860, EAO79_13100.
4. Glycine <=> L-Serine. 5,10-Methylenetetrahydrofolate + Glycine + H2O <=> Tetrahydrofolate + L-Serine (R00945, EC 2.1.2.1). Catalysed by glycine hydroxymethyltransferase: EAO79_09845.
5. L-Serine => Pyruvate. L-Serine <=> Pyruvate + Ammonia (R00220, EC 4.3.1.17, 4.3.1.19). Catalysed by L-serine dehydratase: EAO79_10490; threonine dehydratase: EAO79_10840.

## Further reactions
  L-Serine + L-Homocysteine => L-Cystathionine. L-Serine + L-Homocysteine <=> L-Cystathionine + H2O (R01290, EC 4.2.1.22). Catalysed by cystathionine beta-synthase: EAO79_00080.
  L-Threonine <=> Glycine. L-Threonine <=> Glycine + Acetaldehyde (R00751, EC 4.1.2.48). Catalysed by threonine aldolase: EAO79_07610.
  Glycine <=> L-2-Amino-3-oxobutanoic acid. Acetyl-CoA + Glycine <=> CoA + L-2-Amino-3-oxobutanoic acid (R00371, EC 2.3.1.29). Catalysed by glycine C-acetyltransferase: EAO79_01205.
  Aminoacetone => Methylglyoxal. Aminoacetone + H2O + Oxygen <=> Methylglyoxal + Ammonia + Hydrogen peroxide (R02529, EC 1.4.3.21). Catalysed by primary-amine oxidase: EAO79_03620.
  Glycine <=> L-Allothreonine. L-Allothreonine <=> Glycine + Acetaldehyde (R06171, EC 4.1.2.48). Catalysed by threonine aldolase: EAO79_07610.
  L-Threonine => 2-Oxobutanoate. L-Threonine <=> 2-Oxobutanoate + Ammonia (R00996, EC 4.3.1.19). Catalysed by threonine dehydratase: EAO79_10840.
  L-Threonine => L-2-Amino-3-oxobutanoic acid. L-Threonine + NAD+ <=> L-2-Amino-3-oxobutanoic acid + NADH + H+ (R01465, EC 1.1.1.103). Catalysed by threonine 3-dehydrogenase: EAO79_01210.
  L-Serine => L-Cysteine. L-Serine + Hydrogen sulfide <=> L-Cysteine + H2O (R00891, EC 4.2.1.22). Catalysed by cystathionine beta-synthase: EAO79_00080.
  L-Serine => L-Tryptophan. L-Serine + Indoleglycerol phosphate <=> L-Tryptophan + D-Glyceraldehyde 3-phosphate + H2O (R02722, EC 4.2.1.20). Catalysed by tryptophan synthase alpha chain: EAO79_14005; tryptophan synthase beta chain: trpB (EAO79_14000).
  D-Glycerate => 2-Phospho-D-glycerate. D-Glycerate + ATP <=> 2-Phospho-D-glycerate + ADP (R08572, EC 2.7.1.165). Catalysed by glycerate 2-kinase: EAO79_18965.
  2-Phospho-D-glycerate <=> 3-Phospho-D-glycerate (R01518, EC 5.4.2.11). Catalysed by 2,3-bisphosphoglycerate-dependent phosphoglycerate mutase: EAO79_10005.

## Modules complete in this genome
  Serine biosynthesis, glycerate-3P => serine (M00020)
  Threonine biosynthesis, aspartate => homoserine => threonine (M00018)
  Glycine cleavage system (M00621)
